LPS O-antigen biosynthesis in Geopseudomonas sagittaria

Class: Bacterial outer membrane biogenesis. Proteins placed by automatic annotation (unreviewed entries).

Member: dTDP-4-dehydrorhamnose reductase (EC 1.1.1.133). Genes: SAMN05216229_104174 (A0A1I5S3N8), SAMN05216229_105214 (A0A1I5T0X0), SAMN05216229_111156 (A0A1I5VUF3), SAMN05216229_11341 (A0A1I5WDT8)
  dTDP-beta-L-rhamnose + NADP(+) = dTDP-4-dehydro-beta-L-rhamnose + NADPH + H(+) [RHEA:21796]
